# Taurine and hypotaurine metabolism - Asticcacaulis sp. ZE23SCel15
KEGG pathway asti00430
Organism: Asticcacaulis sp. ZE23SCel15 (Prokaryotes > Bacteria > Alphaproteobacteria > Asticcacaulis)
The steps and any description are KEGG's general ones. This genome's genes are matched to them by orthology.
Class: Metabolism > Metabolism of other amino acids

Reactions
L-Glutamate => 2-Oxoglutarate. L-Glutamate + NAD+ + H2O <=> 2-Oxoglutarate + Ammonia + NADH + H+ (R00243, EC 1.4.1.2). Catalysed by glutamate dehydrogenase: Q1W73_05260.
Taurine => 5-L-Glutamyl-taurine. (5-L-Glutamyl)-peptide + Taurine <=> Peptide + 5-L-Glutamyl-taurine (R01687, EC 2.3.2.2). Catalysed by gamma-glutamyltranspeptidase / glutathione hydrolase: ggt (Q1W73_07145).
L-Alanine <=> Pyruvate. L-Alanine + NAD+ + H2O <=> Pyruvate + Ammonia + NADH + H+ (R00396, EC 1.4.1.1). Catalysed by alanine dehydrogenase: ald (Q1W73_09440).
